Glutathione metabolism in Dialister micraerophilus DSM 19965
Subsystem of AGORA2 Dialister micraerophilus DSM 19965, a genome-scale metabolic model of Dialister micraerophilus DSM 19965, version 2.01. It holds 3 reactions and 4 genes.

- L-cysteinylglycine + H2O → L-cysteine + Glycine in the cytosol. Alanyl Aminopeptidase (Cys-Gly) (EC 3.4.11.1, 3.4.11.2, 3.4.11.23, 3.4.13.-, 3.4.13.18), encoded by HMPREF9083_RS04510 or (HMPREF9083_RS03455 or HMPREF9083_RS00975). Rhea 28786; KEGG R00899; MetaNetX MNXR95828.
- 2 Reduced glutathione + Hydrogen peroxide → Oxidized glutathione + 2 H2O in the cytosol. Glutathione Peroxidase (EC 1.11.1.9), encoded by HMPREF9083_RS02300. MetaNetX MNXR2828.
- 2 Reduced glutathione + NADP+ ⇌ Oxidized glutathione + H+ + NADPH in the cytosol. glutathione disulfide reductase (EC 1.8.1.7), no gene assigned. MetaNetX MNXR2826.

Genes: HMPREF9083_RS04510, HMPREF9083_RS03455, HMPREF9083_RS00975, HMPREF9083_RS02300